saponin biosynthesis II in Minicystis rosea
Subsystem of Minicystis-rosea (paromita98/RECONSTRUCTION-OF-GENOME-SCALE-METABOLIC-MODEL), a genome-scale metabolic model of Minicystis rosea. It holds 20 reactions.

reaction | equation | compartment | EC | gene rule | PMID
UDPglucuronate beta-D-glucuronosyltransferase(acceptor-unspecific) | UDPglucuronate + Estrone ⇌ UDP + Estrone glucuronide | cytosol | 2.4.1.17 | - | -
UDPglucuronate beta-D-glucuronosyltransferase(acceptor-unspecific) | 2 H+ + 2 UDPglucuronate + Bilirubin → 2 UDP + Bilirubin-bisglucuronoside | cytosol | 2.4.1.17 | - | -
UDPglucuronate beta-D-glucuronosyltransferase(acceptor-unspecific) | UDPglucuronate + Androsterone ⇌ UDP + Androsterone glucuronide | cytosol | 2.4.1.17 | - | -
17beta-hydroxysteroid UDP-glucuronosyltransferase | UDPglucuronate + Testosterone ⇌ UDP + Testosterone glucuronide | cytosol | 2.4.1.17 | - | -
rxn02078 | H+ + UDPglucuronate + Tretin M → UDP + Retinoyl glucuronide | cytosol | 2.4.1.17 | - | -
UDPglucuronate beta-D-glucuronosyltransferase(acceptor-unspecific) | UDPglucuronate + Estradiol ⇌ UDP + Estradiol-17beta 3-glucuronide | cytosol | 2.4.1.17 | - | -
UDPglucuronate beta-D-glucuronosyltransferase(acceptor-unspecific) | UDPglucuronate + Etiocholan-3alpha-ol-17-one ⇌ UDP + Etiocholan-3alpha-ol-17-one 3-glucuronide | cytosol | 2.4.1.17 | - | -
UDPglucuronate beta-D-glucuronosyltransferase(acceptor-unspecific) | UDPglucuronate + 2-Methoxyestrone ⇌ UDP + 2-Methoxyestrone 3-glucuronide | cytosol | 2.4.1.17 | - | -
UDPglucuronate beta-D-glucuronosyltransferase(acceptor-unspecific) | UDPglucuronate + 2-Methoxyestradiol-17beta ⇌ UDP + 2-Methoxy-estradiol-17beta 3-glucuronide | cytosol | 2.4.1.17 | - | -
UDPglucuronate beta-D-glucuronosyltransferase(acceptor-unspecific) | UDPglucuronate + Estriol ⇌ UDP + 16-Glucuronide-estriol | cytosol | 2.4.1.17 | - | -
UDP-glucuronate beta-D-glucuronosyltransferase | UDPglucuronate + Trichloroethanol ⇌ UDP + Urochloralic acid | cytosol | 2.4.1.17 | - | -
rxn11787 | UDPglucuronate + SN-38 ⇌ UDP + SN-38G | cytosol | 2.4.1.17 | - | -
rxn11789 | UDPglucuronate + Codeine ⇌ UDP + Codeine-6-glucuronide | cytosol | 2.4.1.17 | - | -
rxn11790 | UDPglucuronate + Morphine ⇌ UDP + Morphine-3-glucuronide | cytosol | 2.4.1.17 | - | -
rxn11791 | UDPglucuronate + Morphine ⇌ UDP + Morphine-6-glucuronide | cytosol | 2.4.1.17 | - | -
UDPglucuronate beta-D-glucuronosyltransferase (acceptor-unspecific) | UDPglucuronate + ROH ⇌ UDP + Glucuronide | cytosol | 2.4.1.17 | - | -
UDP-glucuronate glucuronohydrolase | H2O + UDPglucuronate → UDP + Glucuronate | cytosol | 2.4.1.17 | - | -
UDP-glucuronate glucuronohydrolase | H2O + UDPglucuronate → UDP + beta-D-Glucuronic acid | cytosol | 2.4.1.17 | - | -
R09426 | UDPglucuronate + 4-(Methylnitrosamino)-1-(3-pyridyl)-1-butanol ⇌ UDP + 4-(Methylnitrosamino)-1-(3-pyridyl)-1-butanol glucuronide | cytosol | 2.4.1.17 | - | -
R09427 | H+ + UDPglucuronate + 4-(Methylnitrosamino)-1-(3-pyridyl)-1-butanol ⇌ UDP + NNAL-N-glucuronide | cytosol | 2.4.1.17 | - | -